Organism: Mycolicibacterium madagascariense. Proteins placed by automatic annotation (unreviewed entries).

Member. Genes: MMAD_24780 (A0A7I7XG87)
  a CDP-1,2-diacyl-sn-glycerol + 1D-myo-inositol 3-phosphate = a 1,2-diacyl-sn-glycero-3-phospho-(1D-myo-inositol-3-phosphate) + CMP + H(+) [RHEA:60504]
  1,2-di-(9Z-octadecenoyl)-sn-glycero-3-cytidine-5'-diphosphate + 1D-myo-inositol 3-phosphate = 1,2-di-(9Z-octadecenoyl)-sn-glycero-3-phospho-(1D-myo-inositol-3-phosphate) + CMP + H(+) [RHEA:61216]

Pathway: phosphatidylinositol phosphate biosynthesis (phospholipid metabolism) in Mycolicibacterium madagascariense.
